One subsystem of EMBL GEMs Idiomarina salinarum ISL 52, a genome-scale metabolic model of Idiomarina salinarum ISL 52: 3 reactions and 1 gene.
The model file names no subsystems; reactions are grouped by the subsystem or pathway that their identifiers have in BiGG, VMH, KEGG or MetaCyc, so a group may be only a fragment of its pathway.

reaction | equation | compartment | EC | gene rule | PMID
Quinon:iron(III) oxidoreductase | 2 Fe3+ [extracellular space] + Ubiquinol [cytosol] -> 2 Fe2+ [extracellular space] + 2 H+ [extracellular space] + Ubiquinone [cytosol] | several | - | - | -
Ferredoxin cytochrome c reductase ( 2 protons) | 2 H+ [periplasm] + Ferredoxin (oxidized form 4:2) [cytosol] + 2 Perimplasmic cytochromes c type reduced 1 [periplasm] <-> 2 H+ [cytosol] + Ferredoxin (reduced form 4:2) [cytosol] + 2 Periplasmic cytochromes c type oxidized 1 [periplasm] | several | - | WP_034776133.1 | -
Outer Membrane Cytochrome Periplasmic Cytochrome redox (electrons in) | Outer Membrane Cytochrome c type reduced 1(low potential) [extracellular space] + Periplasmic cytochromes c type oxidized 1 [periplasm] -> Outer Membrane Cytochrome c type oxidized (low potential) [extracellular space] + Perimplasmic cytochromes c type reduced 1 [periplasm] | several | - | - | -

Subsystem: Energy Metabolism